Lipopolysaccharide biosynthesis in Chryseobacterium cheonjiense

Class: Bacterial outer membrane biogenesis. Proteins placed by automatic annotation (unreviewed entries).

Member: 3-deoxy-8-phosphooctulonate synthase (EC 2.5.1.55). Genes: kdsA (HHL20_07365, A0A7Y0FIA8)
  D-arabinose 5-phosphate + phosphoenolpyruvate + H2O = 3-deoxy-alpha-D-manno-2-octulosonate-8-phosphate + phosphate [RHEA:14053]
